beta-Alanine metabolism - Sulfurospirillum barnesii
KEGG pathway sba00410
Organism: Sulfurospirillum barnesii (Prokaryotes > Bacteria > Campylobacterota > Sulfurospirillum)
The steps and any description are KEGG's general ones. This genome's genes are matched to them by orthology.
Class: Metabolism > Metabolism of other amino acids

## Reactions
beta-Alanine <=> 3-Oxopropanoate. beta-Alanine + 2-Oxoglutarate <=> 3-Oxopropanoate + L-Glutamate (R00908, EC 2.6.1.19). Catalysed by 4-aminobutyrate aminotransferase / (S)-3-amino-2-methylpropionate transaminase / 5-aminovalerate transaminase: Sulba_1183.
beta-Alanine => Pantothenate. ATP + (R)-Pantoate + beta-Alanine <=> AMP + Diphosphate + Pantothenate (R02473, EC 6.3.2.1). Catalysed by pantoate--beta-alanine ligase: Sulba_0481.
L-Aspartate => beta-Alanine. L-Aspartate <=> beta-Alanine + CO2 (R00489, EC 4.1.1.11). Catalysed by aspartate 1-decarboxylase: Sulba_2052.
